MapMan bin: Multi-process regulation > phosphatidylinositol and inositol phosphate system > degradation > myo-inositol-1-phosphate phosphatase
Species: Populus trichocarpa
Database: MapMan bin assignment (PLAZA 5.0)
Identifier: 27.5.2.1
Parent bin: Multi-process regulation > phosphatidylinositol and inositol phosphate system > degradation

Genes assigned to this bin (4):
LOC112323239, LOC7455821, LOC7458515, Potri.010G156500
